7,8-dihydroneopterin triphosphate biosynthesis in Odontophorus gujanensis

Class: Cofactor biosynthesis. Proteins placed by automatic annotation (unreviewed entries).

Sub-pathway: 7,8-dihydroneopterin triphosphate from GTP
Step 1 of 1: GTP cyclohydrolase I (EC 3.5.4.16). Genes: Gch1 (ODOGUJ_R09051, A0A7K9YVS6)
  GTP + H2O = 7,8-dihydroneopterin 3'-triphosphate + formate + H(+) [RHEA:17473]
